Pathway: Antifolate resistance - Meriones unguiculatus (Mongolian gerbil)
KEGG pathway mun01523
Organism: Meriones unguiculatus (Mongolian gerbil) (Eukaryotes > Animals > Mammals > Rodents)
Projected from a reference pathway through KEGG orthologs, so not all of it need apply to this organism.
Class: Human Diseases > Drug resistance: antineoplastic

Since the 1940s, antifolates have played a pivotal role in drug treatment of malignant, microbial, parasitic and chronic inflammatory diseases. The molecular basis of the anti-proliferative activity of antifolates relies on inhibition of key enzymes in folate metabolism, which results in disruption of purine and thymidylate biosynthesis, inhibition of DNA replication and cell death. The anti-inflammatory properties of antifolate have been most strongly related to its ability to block the release of pro-inflammatory cytokines such as tumour necrosis factor (TNF)-alpha or interleukin (IL)-1beta. Cells may develop resistance to an antifolate drug by virtue of impaired drug transport into cells, augmented drug export, impaired activation of antifolates through polyglutamylation, augmented hydrolysis of antifolate polyglutamates, increased expression and mutation of target enzymes, and the augmentation of cellular tetrahydrofolate-cofactor pools in cells.

[Interactions and regulation (reference wiring, genes placed by orthology)]
* Talotrexin ammonium (USAN) inhibits Dhfr.
* Trimetrexate (USAN/INN) inhibits Dhfr.
* Chuk group (Chuk, Ikbkb, Ikbkg, 110544653 [IKBKA]) indirectly activates Nfkb1/Rela.
* Nfkb1/Rela induces expression of Tnf, Il1b and Il6.

[Genes]
* Dhfr (110546896): dihydrofolate reductase isoform X1 [K00287; EC 1.5.1.3]
* Mtr (110559977): methionine synthase isoform X1 [K00548; EC 2.1.1.13]
* Shmt2 (110561548): serine hydroxymethyltransferase, mitochondrial isoform X1 [K00600; EC 2.1.2.1]
* Shmt1 (110561680): serine hydroxymethyltransferase, cytosolic [K00600; EC 2.1.2.1]
* Atic (110557289): bifunctional purine biosynthesis protein ATIC [K00602; EC 2.1.2.3, 3.5.4.10]
* Ggh (110565305): gamma-glutamyl hydrolase [K01307; EC 3.4.19.9]
* Fpgs (110563468): folylpolyglutamate synthase, mitochondrial isoform X1 [K01930; EC 6.3.2.17]
* Nfkb1 (110558602): nuclear factor NF-kappa-B p105 subunit isoform X2 [K02580]
* Tnf (110560136): LOW QUALITY PROTEIN: tumor necrosis factor [K03156]
* 110544653: LOW QUALITY PROTEIN: inhibitor of nuclear factor kappa-B kinase subunit alpha-like [K04467; EC 2.7.11.10]
* Chuk (110552966): inhibitor of nuclear factor kappa-B kinase subunit alpha isoform X1 [K04467; EC 2.7.11.10]
* Il1b (110551400): interleukin-1 beta [K04519]
* Rela (110549347): transcription factor p65 isoform X1 [K04735]
* Il6 (110539463): interleukin-6 [K05405]
* Abcc1 (110561236): multidrug resistance-associated protein 1 isoform X3 [K05665; EC 7.6.2.3]
* Abcc2 (110552979): ATP-binding cassette sub-family C member 2 isoform X1 [K05666]
* Abcc3 (110552066): ATP-binding cassette sub-family C member 3 isoform X1 [K05667]
* Abcc4 (110548653): ATP-binding cassette sub-family C member 4 isoform X1 [K05673]
* 110541504: LOW QUALITY PROTEIN: broad substrate specificity ATP-binding cassette transporter ABCG2-like [K05681]
* Abcg2 (110541699): broad substrate specificity ATP-binding cassette transporter ABCG2 [K05681]
* Ikbkb (110556613): inhibitor of nuclear factor kappa-B kinase subunit beta isoform X1 [K07209; EC 2.7.11.10]
* Ikbkg (110562528): NF-kappa-B essential modulator isoform X3 [K07210]
* Gart (110541947): trifunctional purine biosynthetic protein adenosine-3 [K11787; EC 6.3.4.13, 2.1.2.2, 6.3.3.1]
* 110544670: folate receptor beta-like [K13649]
* 110557555: folate receptor alpha isoform X2 [K13649]
* Slc19a1 (110545091): reduced folate transporter [K14609]
* Slc46a1 (110550158): proton-coupled folate transporter [K14613]
* Mthfr (110555748): methylenetetrahydrofolate reductase (NADPH) isoform X1 [K25004; EC 1.5.1.53]

[Related pathways]
* Purine metabolism; One carbon pool by folate; NF-kappa B signaling pathway; Endocytosis
